A KEGG organism pathway
Organism: Yersinia pseudotuberculosis IP 31758 (serotype O:1b) (Prokaryotes > Bacteria > Enterobacteria > Yersinia)
Genes are placed on KEGG's reference pathway by orthology. The organism may not use every step.

Reaction sequence 1
1) GTP => 2,5-Diamino-6-(5-phospho-D-ribosylamino)pyrimidin-4(3H)-one. GTP + 4 H2O <=> Formate + 2,5-Diamino-6-(5-phospho-D-ribosylamino)pyrimidin-4(3H)-one + 2 Orthophosphate (R00425, EC 3.5.4.25). Catalysed by GTP cyclohydrolase II: ribA (YpsIP31758_1919), YpsIP31758_B0062.
2) 2,5-Diamino-6-(5-phospho-D-ribosylamino)pyrimidin-4(3H)-one => 5-Amino-6-(5'-phosphoribosylamino)uracil. 2,5-Diamino-6-(5-phospho-D-ribosylamino)pyrimidin-4(3H)-one + H2O <=> 5-Amino-6-(5'-phosphoribosylamino)uracil + Ammonia (R03459, EC 3.5.4.26). Catalysed by diaminohydroxyphosphoribosylaminopyrimidine deaminase / 5-amino-6-(5-phosphoribosylamino)uracil reductase: ribD (YpsIP31758_3117).
3) 5-Amino-6-(5'-phosphoribosylamino)uracil => 5-Amino-6-(5'-phospho-D-ribitylamino)uracil. 5-Amino-6-(5'-phospho-D-ribitylamino)uracil + NADP+ <=> 5-Amino-6-(5'-phosphoribosylamino)uracil + NADPH + H+ (R03458, EC 1.1.1.193). Catalysed by diaminohydroxyphosphoribosylaminopyrimidine deaminase / 5-amino-6-(5-phosphoribosylamino)uracil reductase: ribD.
4) 5-Amino-6-(5'-phospho-D-ribitylamino)uracil => 5-Amino-6-(1-D-ribitylamino)uracil. 5-Amino-6-(5'-phospho-D-ribitylamino)uracil + H2O <=> 5-Amino-6-(1-D-ribitylamino)uracil + Orthophosphate (R07280, EC 3.1.3.104). Catalysed by FMN hydrolase / 5-amino-6-(5-phospho-D-ribitylamino)uracil phosphatase: YpsIP31758_0208.
5) New starting compound: D-Ribulose 5-phosphate => L-3,4-Dihydroxybutan-2-one 4-phosphate. D-Ribulose 5-phosphate <=> L-3,4-Dihydroxybutan-2-one 4-phosphate + Formate (R07281, EC 4.1.99.12). Catalysed by 3,4-dihydroxy 2-butanone 4-phosphate synthase: ribB (YpsIP31758_0567).
6) 5-Amino-6-(1-D-ribitylamino)uracil + L-3,4-Dihydroxybutan-2-one 4-phosphate => 6,7-Dimethyl-8-(D-ribityl)lumazine. 5-Amino-6-(1-D-ribitylamino)uracil + L-3,4-Dihydroxybutan-2-one 4-phosphate <=> 6,7-Dimethyl-8-(D-ribityl)lumazine + 2 H2O + Orthophosphate (R04457, EC 2.5.1.78). Catalysed by 6,7-dimethyl-8-ribityllumazine synthase: ribH (YpsIP31758_3116).
7) 6,7-Dimethyl-8-(D-ribityl)lumazine => Riboflavin. 2 6,7-Dimethyl-8-(D-ribityl)lumazine <=> Riboflavin + 5-Amino-6-(1-D-ribitylamino)uracil (R00066, EC 2.5.1.9). Catalysed by riboflavin synthase: ribE (YpsIP31758_1751).
8) Riboflavin => FMN. ATP + Riboflavin <=> ADP + FMN (R00549, EC 2.7.1.26). Catalysed by riboflavin kinase / FMN adenylyltransferase: ribF (YpsIP31758_3461).
9) FMN => FAD. ATP + FMN <=> Diphosphate + FAD (R00161, EC 2.7.7.2). Catalysed by riboflavin kinase / FMN adenylyltransferase: ribF.

Further reactions
* FMN => Riboflavin. FMN + H2O <=> Riboflavin + Orthophosphate (R00548, EC 3.1.3.102, 3.1.3.2). Catalysed by 4-phytase / acid phosphatase: appA (YpsIP31758_1622); FMN hydrolase / 5-amino-6-(5-phospho-D-ribitylamino)uracil phosphatase: YpsIP31758_0208.
* Riboflavin => Reduced riboflavin. Reduced riboflavin + NADP+ <=> Riboflavin + NADPH + H+ (R05707, EC 1.5.1.41). Catalysed by NAD(P)H-flavin reductase: YpsIP31758_0281.
* FMN => Reduced FMN. Reduced FMN + NAD+ <=> FMN + NADH + H+ (R05705, EC 1.5.1.36, 1.5.1.41). Catalysed by flavin reductase (NADH): hpaC (YpsIP31758_2356); NAD(P)H-flavin reductase: YpsIP31758_0281.
* Dimethylallyl phosphate + Reduced FMN => Prenylated FMNH2. Dimethylallyl phosphate + Reduced FMN <=> Prenylated FMNH2 + Orthophosphate (R11225, EC 2.5.1.129). Catalysed by flavin prenyltransferase: ubiX (YpsIP31758_1427).
* FMN => Reduced FMN. Reduced FMN + NADP+ <=> FMN + NADPH + H+ (R05706, EC 1.5.1.38). Catalysed by FMN reductase: YpsIP31758_0352.
* Riboflavin => Reduced riboflavin. Reduced riboflavin + NAD+ <=> Riboflavin + NADH + H+ (R09750, EC 1.5.1.36, 1.5.1.41). Catalysed by flavin reductase (NADH): hpaC; NAD(P)H-flavin reductase: YpsIP31758_0281.
* FAD => FADH2. FADH2 + NAD+ <=> FAD + NADH + H+ (R09748, EC 1.5.1.36). Catalysed by flavin reductase (NADH): hpaC.
* Dimethylallyl diphosphate => Dimethylallyl phosphate. Dimethylallyl diphosphate + H2O <=> Dimethylallyl phosphate + Orthophosphate (R12896, EC 3.6.1.-). Catalysed by ADP-ribose diphosphatase: YpsIP31758_0574; phosphatase NudJ: YpsIP31758_1613.

Compounds on the reference map, across all species
FAD; GTP; FMN; D-Ribulose 5-phosphate; Dimethylallyl diphosphate; Riboflavin; Ribitol; Reduced riboflavin; 5-Amino-6-(5'-phosphoribosylamino)uracil; 2,5-Diamino-6-(5-phospho-D-ribosylamino)pyrimidin-4(3H)-one; FADH2; Prenol; Lumichrome; Reduced FMN; Dimethylbenzimidazole; 6,7-Dimethyl-8-(D-ribityl)lumazine; 5-Amino-6-(5'-phospho-D-ribitylamino)uracil; 5-Amino-6-(1-D-ribitylamino)uracil; 7-Hydroxy-6-methyl-8-ribityllumazine; L-3,4-Dihydroxybutan-2-one 4-phosphate; 2-Amino-5-formylamino-6-(5-phospho-D-ribosylamino)pyrimidin-4(3H)-one; 2,5-Diamino-6-(5-phospho-D-ribitylamino)pyrimidin-4(3H)-one; Dimethylallyl phosphate; Prenylated FMNH2

This pathway is Riboflavin metabolism - Yersinia pseudotuberculosis IP 31758 (serotype O:1b).
KEGG pathway ypi00740
Class: Metabolism > Metabolism of cofactors and vitamins

Modules complete in this genome
* Riboflavin biosynthesis, plants and bacteria, GTP => riboflavin/FMN/FAD (M00125)

Related pathways
* Pentose phosphate pathway; Pentose and glucuronate interconversions; Purine metabolism; Porphyrin metabolism; Terpenoid backbone biosynthesis
